Organism: Teichococcus oryzae. Proteins placed by automatic annotation (unreviewed entries).

Other members. Genes: acpP (F0Q34_00955, A0A5B2TJM3)

Pathway: KDO(2)-lipid A biosynthesis (glycolipid biosynthesis) in Teichococcus oryzae.
